Fluorobenzoate degradation - Aureliella helgolandensis
KEGG pathway ahel00364
Organism: Aureliella helgolandensis (Prokaryotes > Bacteria > Planctomycetota > Aureliella)
Derived from the reference map by orthology, which does not show that the pathway is active here.
Class: Metabolism > Xenobiotics biodegradation and metabolism

Reactions:
* 5-Fluoromuconolactone => 2-Maleylacetate. 5-Fluoromuconolactone + H2O <=> 2-Maleylacetate + Hydrofluoric acid (R08120, EC 3.1.1.45). Catalysed by carboxymethylenebutenolidase: clcD_2 (Q31a_51550), clcD_1 (Q31a_40370).
* 4-Fluoromuconolactone => 2-Maleylacetate. 4-Fluoromuconolactone + H2O <=> 2-Maleylacetate + Hydrofluoric acid (R08121, EC 3.1.1.45). Catalysed by carboxymethylenebutenolidase: clcD_2, clcD_1.
